One subsystem of AGORA2 Roseburia faecis M72, a genome-scale metabolic model of Roseburia faecis M72, version 2.01: 13 reactions.

- chorismate -> 4-hydroxybenzoate + Pyruvate in the cytosol. Chorismate pyruvate lyase (EC 4.1.3.40), no gene assigned.
- 4-hydroxybenzoate + all-trans-Octaprenyl diphosphate -> 3-Octaprenyl-4-hydroxybenzoate + Diphosphate in the cytosol. Hydroxybenzoate octaprenyltransferase (EC 2.5.1.39), no gene assigned.
- 3-Octaprenyl-4-hydroxybenzoate + H+ -> 2-Octaprenylphenol + CO2 in the cytosol. Octaprenyl-hydroxybenzoate decarboxylase (EC 4.1.1.-), no gene assigned.
- 2-Octaprenylphenol + 2 ATP + 3 H2O + NAD+ -> 2-Octaprenyl-6-hydroxyphenol + 2 ADP + 3 H+ + NADH + 2 phosphate in the cytosol. 2-Octaprenylphenol hydroxylase (anaerobic), no gene assigned.
- 2-Octaprenyl-6-hydroxyphenol + S-Adenosyl-L-methionine -> 2-Octaprenyl-6-methoxyphenol + S-Adenosyl-L-homocysteine + H+ in the cytosol. 2-octaprenyl-6-hydroxyphenol methylase (EC 2.1.1.222, 2.1.1.64), no gene assigned.
- 2-Octaprenyl-6-methoxyphenol + 2 ATP + 3 H2O + NAD+ -> 2-Octaprenyl-6-methoxy-1,4-benzoquinol + 2 ADP + 3 H+ + NADH + 2 phosphate in the cytosol. 2-octaprenyl-6-methoxyphenol hydroxylase (anaerobic) (EC 1.14.13.-), no gene assigned.
- 2-Octaprenyl-6-methoxy-1,4-benzoquinol + S-Adenosyl-L-methionine -> 2-Octaprenyl-3-methyl-6-methoxy- 1,4-benzoquinol + S-Adenosyl-L-homocysteine + H+ in the cytosol. 2-Octaprenyl-6-methoxy-benzoquinol methylase (EC 2.1.1.201), no gene assigned.
- 2-Octaprenyl-3-methyl-6-methoxy- 1,4-benzoquinol + 2 ATP + 3 H2O + NAD+ -> 2-Octaprenyl-3-methyl-5-hydroxy-6-methoxy-1,4-benzoquinol + 2 ADP + 3 H+ + NADH + 2 phosphate in the cytosol. 2-Octaprenyl-3-methyl-6-methoxy-1,4-benzoquinol hydroxylase (anaerobic) (EC 1.14.13.-), no gene assigned.
- 2-Octaprenyl-3-methyl-5-hydroxy-6-methoxy-1,4-benzoquinol + S-Adenosyl-L-methionine -> S-Adenosyl-L-homocysteine + H+ + Ubiquinol-8 in the cytosol. 3-Dimethylubiquinonol 3-methyltransferase (EC 2.1.1.64), no gene assigned.
- S-Adenosyl-L-homocysteine + H+ + Menaquinone 7 -> 2-Demethylmenaquinone 7 + S-Adenosyl-L-methionine in the cytosol. S-adenosylmethione:2-demthylmenaquinone methyltransferase (menaquinone 7), reversed (EC 2.1.1.163), no gene assigned.
- 2-Demethylmenaquinone 7 + CO2 + NADH + Diphosphate -> 1,4-Dihydroxy-2-naphthoate + all-trans-Heptaprenyl diphosphate + NAD+ in the cytosol. 1,4-dihydroxy-2-naphthoate polyprenyltransferase (EC 2.5.1.74), no gene assigned.
- 1,4-Dihydroxy-2-naphthoate + H+ + all-trans-Octaprenyl diphosphate -> 2-Demethylmenaquinol 8 + CO2 + Diphosphate in the cytosol. 1,4-dihydroxy-2-naphthoate octaprenyltransferase (EC 2.5.1.74), no gene assigned.
- 2-Demethylmenaquinone 8 + S-Adenosyl-L-methionine -> S-Adenosyl-L-homocysteine + H+ + Menaquinone 8 in the cytosol. S-adenosylmethione:2-demthylmenaquinone methyltransferase (menaquinone 8), no gene assigned.

Subsystem: Ubiquinone and other terpenoid-quinone biosynthesis